Acetyl-CoA biosynthesis in Cladophialophora carrionii

Class: Metabolic intermediate biosynthesis. Proteins placed by automatic annotation (unreviewed entries).

Sub-pathway: acetyl-CoA from acetate
Step 1 of 2: acetate kinase (EC 2.7.2.1). Genes: CLCR_09984 (A0A1C1CVD9)
  acetate + ATP = acetyl phosphate + ADP [RHEA:11352]
